# DNA damage response > mismatch repair (MMR) > MSH2-x mismatch repair heterodimer components > component MSH2

Organism: Brassica napus
Source: MapMan bin assignment (PLAZA 5.0)

Genes assigned to this bin (2):
- C03p49490
- A03p40700

Identifier: 14.7.1.1
Parent bin: DNA damage response > mismatch repair (MMR) > MSH2-x mismatch repair heterodimer components
